Organism: Canis lupus familiaris

Ligands in cell-cell communication lists:
1. ADCYAP1: listed by ConnectomeDB2025; inferred from the human pair; PMID 10100920, 10583729, 11931347, 12429744, 16930633, 8146174, 8253796, 8703026
2. VIP (Vasoactive intestinal peptide): listed by ConnectomeDB2025; inferred from the human pair; PMID 10583729, 8146174

Receptor: ADCYAP1R1